NAD(+) biosynthesis in Clostridium butyricum E4 str. BoNT E BL5262

Class: Cofactor biosynthesis. Proteins placed by automatic annotation (unreviewed entries).

Sub-pathway: iminoaspartate from L-aspartate (oxidase route)
Step 1 of 1: L-aspartate oxidase (EC 1.4.3.16). Genes: CLP_0970 (C4IJT6)
  L-aspartate + O2 = iminosuccinate + H2O2 [RHEA:25876]

Sub-pathway: nicotinate D-ribonucleotide from nicotinate
Step 1 of 1: nicotinate phosphoribosyltransferase (EC 6.3.4.21). Genes: CLP_1201 (C4IKM2)
  5-phospho-alpha-D-ribose 1-diphosphate + nicotinate + ATP + H2O = nicotinate beta-D-ribonucleotide + ADP + phosphate + diphosphate [RHEA:36163]

Sub-pathway: nicotinate D-ribonucleotide from quinolinate
Step 1 of 1: nicotinate-nucleotide diphosphorylase (carboxylating) (EC 2.4.2.19). Genes: nadC (CLP_0971, C4IJT7)
  nicotinate beta-D-ribonucleotide + CO2 + diphosphate = quinolinate + 5-phospho-alpha-D-ribose 1-diphosphate + 2 H(+) [RHEA:12733]

Sub-pathway: deamido-NAD(+) from nicotinate D-ribonucleotide
Step 1 of 1: nicotinate-nucleotide adenylyltransferase (EC 2.7.7.18). Genes: nadD (CLP_3635, C4IE53)
  nicotinate beta-D-ribonucleotide + ATP + H(+) = deamido-NAD(+) + diphosphate [RHEA:22860]

Sub-pathway: NAD(+) from deamido-NAD(+) (L-Gln route)
Step 1 of 1: NAD(+) synthase (glutamine-hydrolyzing) (EC 6.3.5.1). Genes: nadE (CLP_2802, C4IHS1)
  deamido-NAD(+) + L-glutamine + ATP + H2O = L-glutamate + AMP + diphosphate + NAD(+) + H(+) [RHEA:24384]

Not placed at a step:
Other members. Genes: nadA (CLP_0969, C4IJT5)
